Protein lipoylation via endogenous pathway in Legionella lansingensis

Class: Protein modification. Proteins placed by automatic annotation (unreviewed entries).

Sub-pathway: protein N(6)-(lipoyl)lysine from octanoyl-[acyl-carrier-protein]
Step 1 of 2: lipoyl(octanoyl) transferase (EC 2.3.1.181). Genes: lipB (Llan_2009, A0A0W0VIZ2)
  octanoyl-[ACP] + L-lysyl-[protein] = N(6)-octanoyl-L-lysyl-[protein] + holo-[ACP] + H(+) [RHEA:17665]
Step 2 of 2: lipoyl synthase (EC 2.8.1.8). Genes: lipA (Llan_0437, A0A0W0VW95)
  [[Fe-S] cluster scaffold protein carrying a second [4Fe-4S](2+) cluster] + N(6)-octanoyl-L-lysyl-[protein] + 2 oxidized [2Fe-2S]-[ferredoxin] + 2 S-adenosyl-L-methionine + 4 H(+) = [[Fe-S] cluster scaffold protein] + N(6)-[(R)-dihydrolipoyl]-L-lysyl-[protein] + 4 Fe(3+) + 2 hydrogen sulfide + 2 5'-deoxyadenosine + 2 L-methionine + 2 reduced [2Fe-2S]-[ferredoxin] [RHEA:16585]
